Organism: Campylobacter massiliensis. Proteins placed by automatic annotation (unreviewed entries).

Sub-pathway: D-glyceraldehyde 3-phosphate and glycerone phosphate from D-glucose
Step 2 of 4: glucose-6-phosphate isomerase (EC 5.3.1.9). Genes: pgi (H7R39_01555, A0A842J2H0)
  alpha-D-glucose 6-phosphate = beta-D-fructose 6-phosphate [RHEA:11816]
Step 4 of 4: fructose-bisphosphate aldolase (EC 4.1.2.13). Genes: fbaA (H7R39_07445, A0A842J5J9)
  beta-D-fructose 1,6-bisphosphate = D-glyceraldehyde 3-phosphate + dihydroxyacetone phosphate [RHEA:14729]

Sub-pathway: D-glyceraldehyde 3-phosphate from glycerone phosphate
Step 1 of 1: triose-phosphate isomerase (EC 5.3.1.1). Genes: tpiA (H7R39_10735, A0A842JCR8)
  D-glyceraldehyde 3-phosphate = dihydroxyacetone phosphate [RHEA:18585]

Sub-pathway: pyruvate from D-glyceraldehyde 3-phosphate
Step 2 of 5: phosphoglycerate kinase (EC 2.7.2.3). Genes: pgk (H7R39_10740, A0A842JA92)
  (2R)-3-phosphoglycerate + ATP = (2R)-3-phospho-glyceroyl phosphate + ADP [RHEA:14801]
Step 3 of 5: phosphoglycerate mutase (2,3-diphosphoglycerate-dependent) (EC 5.4.2.11); phosphoglycerate mutase (2,3-diphosphoglycerate-independent) (EC 5.4.2.12). Genes: gpmI (H7R39_00795, A0A842J6X0)
  (2R)-2-phosphoglycerate = (2R)-3-phosphoglycerate [RHEA:15901]
Step 4 of 5: phosphopyruvate hydratase (EC 4.2.1.11). Genes: eno (H7R39_06110, A0A842J7S7)
  (2R)-2-phosphoglycerate = phosphoenolpyruvate + H2O [RHEA:10164]
Step 5 of 5: pyruvate kinase (EC 2.7.1.40). Genes: pyk (H7R39_00900, A0A842J4X3)
  pyruvate + ATP = phosphoenolpyruvate + ADP + H(+) [RHEA:18157]

Pathway: glycolysis (carbohydrate degradation) in Campylobacter massiliensis.
